# Growth hormone synthesis, secretion and action - Herpailurus yagouaroundi (jaguarundi)
KEGG pathway pyu04935
Organism: Herpailurus yagouaroundi (jaguarundi) (Eukaryotes > Animals > Mammals > Carnivora)
Projected from a reference pathway through KEGG orthologs, so not all of it need apply to this organism.
Class: Organismal Systems > Endocrine system

[Interactions and regulation (reference wiring, genes placed by orthology)]
  GHRH activates GHRHR.
  GHRHR activates 121019943 [GNAS]/121019944 [GNAS].
  121019943 [GNAS]/121019944 [GNAS] activates ADCY1 group (ADCY1, ADCY2, ADCY3, ADCY4, ADCY5, ADCY6, ADCY7, ADCY8, ADCY9, ADCY10, 121029418 [ADCY10]).
  ADCY1 group activates 3',5'-Cyclic AMP.
  3',5'-Cyclic AMP activates PRKACA/PRKACB.
  PRKACA/PRKACB activates CREB1 group (CREB1, ATF2, ATF4, CREB3L4, CREB3L3, CREB3L2, CREB3, CREB3L1, CREB5, ATF6B) by phosphorylation.
  PRKACA/PRKACB indirectly activates CACNA1S group (CACNA1S, CACNA1C, CACNA1D, CACNA1F).
  CREB1 group induces expression of POU1F1 and FOS.
  FOS induces expression of 121015217 [GH].
  POU1F1 induces expression of 121015217 [GH].
  SST activates SSTR1 group (SSTR1, SSTR2, SSTR5, 121026672 [SSTR3]).
  SSTR1 group activates GNAI2/GNAI3/GNAI1.
  GNAI2/GNAI3/GNAI1 inhibits ADCY1 group.
  GHRL activates GHSR.
  GHSR activates GNA11/121013601 [GNAQ].
  GHSR binds MRAP2.
  GNA11/121013601 [GNAQ] activates PLCB1 group (PLCB1, PLCB4, PLCB3, PLCB2).
  PLCB1 group activates Diacylglycerol and D-myo-Inositol 1,4,5-trisphosphate.
  Diacylglycerol activates PRKCA/PRKCB/PRKCG.
  D-myo-Inositol 1,4,5-trisphosphate activates ITPR1/ITPR2/ITPR3.
  Calcium cation activates PRKCA/PRKCB/PRKCG.
  PRKCA/PRKCB/PRKCG activates CACNA1S group.
  121015217 [GH] activates GHR.
  GHR activates JAK2.
  JAK2 activates PLCG1/PLCG2, SHC1 group (SHC1, SHC2, SHC3, SHC4), STAT1 group (STAT1, STAT3, STAT5B, 121045023 [STAT5A]), IRS1 group (IRS1, IRS2, IRS4, 121017634 [IRS3]) and PTK2.
  PLCG1/PLCG2 activates Diacylglycerol and D-myo-Inositol 1,4,5-trisphosphate.
  SHC1 group activates GRB2.
  GRB2 activates SOS2/SOS1.
  SOS2/SOS1 activates HRAS/KRAS/NRAS.
  HRAS/KRAS/NRAS activates RAF1.
  RAF1 activates MAP2K1/MAP2K2 by phosphorylation.
  MAP2K1/MAP2K2 activates MAPK3/MAPK1 by phosphorylation.
  MAPK3/MAPK1 induces expression of IGF1, JUNB, SOCS1/SOCS2/SOCS3, IGFALS, FOS and IGFBP3.
  IRS1 group activates PIK3R2 group (PIK3R2, PIK3R1, PIK3R3, PIK3CD, PIK3CB, PIK3CA).
  PIK3R2 group activates AKT2/AKT3/AKT1.
  AKT2/AKT3/AKT1 inhibits GSK3B.
  AKT2/AKT3/AKT1 indirectly activates MTOR.
  MTOR induces expression of IGF1, JUNB, SOCS1/SOCS2/SOCS3, IGFALS, FOS and IGFBP3.
  GSK3B represses expression of IGF1, JUNB, SOCS1/SOCS2/SOCS3, IGFALS, FOS and IGFBP3.
  STAT1 group induces expression of IGF1, JUNB, SOCS1/SOCS2/SOCS3, IGFALS, FOS and IGFBP3.
  PTK2 activates BCAR1 and CRK/CRKL.
  CRK/CRKL activates MAP3K1.
  MAP3K1 activates MAP2K3/MAP2K4/MAP2K6 by phosphorylation.
  MAP2K3/MAP2K4/MAP2K6 activates MAPK9/MAPK10/MAPK8 and MAPK11 group (MAPK11, MAPK14, MAPK13, MAPK12) by phosphorylation.
  BCAR1 activates MAP3K1.

[Genes]
  PIK3CD (121020585): phosphatidylinositol 4,5-bisphosphate 3-kinase catalytic subunit delta isoform isoform X1 [K00922; EC 2.7.1.153]
  PIK3CB (121033733): phosphatidylinositol 4,5-bisphosphate 3-kinase catalytic subunit beta isoform [K00922; EC 2.7.1.153]
  PIK3CA (121034018): phosphatidylinositol 4,5-bisphosphate 3-kinase catalytic subunit alpha isoform [K00922; EC 2.7.1.153]
  PLCG1 (121012188): 1-phosphatidylinositol 4,5-bisphosphate phosphodiesterase gamma-1 isoform X1 [K01116; EC 3.1.4.11]
  PIK3R2 (121011002): phosphatidylinositol 3-kinase regulatory subunit beta [K02649]
  PIK3R1 (121014969): phosphatidylinositol 3-kinase regulatory subunit alpha isoform X1 [K02649]
  PIK3R3 (121027050): phosphatidylinositol 3-kinase regulatory subunit gamma [K02649]
  PRKCA (121015308): protein kinase C alpha type isoform X1 [K02677; EC 2.7.11.13]
  HRAS (121022826): GTPase HRas isoform X1 [K02833]
  GSK3B (121036286): glycogen synthase kinase-3 beta isoform X1 [K03083; EC 2.7.11.26]
  SOS2 (121031737): son of sevenless homolog 2 isoform X1 [K03099]
  SOS1 (121044367): son of sevenless homolog 1 isoform X1 [K03099]
  SSTR1 (121031678): somatostatin receptor type 1 isoform X1 [K04217]
  SSTR2 (121015368): somatostatin receptor type 2 [K04218]
  121026672: somatostatin receptor type 3-like [K04219]
  SSTR5 (121019744): somatostatin receptor type 5 [K04221]
  GHSR (121033362): growth hormone secretagogue receptor type 1 [K04284]
  PRKACA (121014090): LOW QUALITY PROTEIN: cAMP-dependent protein kinase catalytic subunit alpha [K04345; EC 2.7.11.11]
  PRKACB (121027378): cAMP-dependent protein kinase catalytic subunit beta isoform X1 [K04345; EC 2.7.11.11]
  GRB2 (121017912): growth factor receptor-bound protein 2 [K04364]
  RAF1 (121041241): RAF proto-oncogene serine/threonine-protein kinase isoform X1 [K04366; EC 2.7.11.1]
  MAP2K1 (121041863): dual specificity mitogen-activated protein kinase kinase 1 isoform X1 [K04368; EC 2.7.12.2]
  MAP2K2 (121021465): dual specificity mitogen-activated protein kinase kinase 2 isoform X1 [K04369; EC 2.7.12.2]
  MAPK3 (121022226): mitogen-activated protein kinase 3 [K04371; EC 2.7.11.24]
  MAPK1 (121023018): mitogen-activated protein kinase 1 [K04371; EC 2.7.11.24]
  ATF4 (121040318): cyclic AMP-dependent transcription factor ATF-4 [K04374]
  FOS (121032071): proto-oncogene c-Fos [K04379]
  MAP3K1 (121015675): mitogen-activated protein kinase kinase kinase 1 isoform X1 [K04416; EC 2.7.11.25]
  MAP2K4 (121015745): dual specificity mitogen-activated protein kinase kinase 4 [K04430; EC 2.7.12.2]
  MAP2K3 (121015779): dual specificity mitogen-activated protein kinase kinase 3 [K04432; EC 2.7.12.2]
  MAP2K6 (121015350): dual specificity mitogen-activated protein kinase kinase 6 isoform X1 [K04433; EC 2.7.12.2]
  CRK (121017297): adapter molecule crk isoform X1 [K04438]
  CRKL (121023034): crk-like protein [K04438]
  MAPK9 (121010516): mitogen-activated protein kinase 9 isoform X1 [K04440; EC 2.7.11.24]
  MAPK10 (121033019): mitogen-activated protein kinase 10 isoform X1 [K04440; EC 2.7.11.24]
  MAPK8 (121036923): mitogen-activated protein kinase 8 isoform X1 [K04440; EC 2.7.11.24]
  MAPK11 (121024845): mitogen-activated protein kinase 11 [K04441; EC 2.7.11.24]
  MAPK14 (121029354): mitogen-activated protein kinase 14 isoform X1 [K04441; EC 2.7.11.24]
  MAPK13 (121029356): mitogen-activated protein kinase 13 isoform X1 [K04441; EC 2.7.11.24]
  MAPK12 (121040120): mitogen-activated protein kinase 12 [K04441; EC 2.7.11.24]
  JAK2 (121013707): tyrosine-protein kinase JAK2 isoform X1 [K04447; EC 2.7.10.2]
  ATF2 (121030728): cyclic AMP-dependent transcription factor ATF-2 isoform X1 [K04450]
  AKT2 (121011444): RAC-beta serine/threonine-protein kinase isoform X1 [K04456; EC 2.7.11.1]
  AKT3 (121015111): RAC-gamma serine/threonine-protein kinase isoform X1 [K04456; EC 2.7.11.1]
  AKT1 (121032358): RAC-alpha serine/threonine-protein kinase isoform X1 [K04456; EC 2.7.11.1]
  CREBBP (121019602): E1A/CREB-binding protein [K04498; EC 2.3.1.48]
  EP300 (121040286): histone acetyltransferase p300 isoform X1 [K04498; EC 2.3.1.48]
  GHRHR (121028011): growth hormone releasing hormone receptor [K04584]
  GNAI2 (121011233): guanine nucleotide-binding protein G(i) subunit alpha-2 [K04630]
  GNAI3 (121027636): guanine nucleotide-binding protein G(i) subunit alpha-3 [K04630]
  GNAI1 (121028803): guanine nucleotide-binding protein G(i) subunit alpha-1 [K04630]
  121019943: guanine nucleotide-binding protein G(s) subunit alpha isoform X1 [K04632]
  121019944: neuroendocrine secretory protein 55 [K04632]
  121013601: guanine nucleotide-binding protein G(q) subunit alpha isoform X1 [K04634]
  GNA11 (121021509): guanine nucleotide-binding protein subunit alpha-11 [K04635]
  STAT3 (121045024): signal transducer and activator of transcription 3 isoform X1 [K04692]
  SOCS1 (121019519): suppressor of cytokine signaling 1 [K04694]
  SOCS2 (121040616): suppressor of cytokine signaling 2 [K04695]
  SOCS3 (121024518): suppressor of cytokine signaling 3 [K04696]
  CACNA1C (121022112): voltage-dependent L-type calcium channel subunit alpha-1C isoform X1 [K04850]
  CACNA1D (121016834): voltage-dependent L-type calcium channel subunit alpha-1D isoform X1 [K04851]
  CACNA1F (121026060): voltage-dependent L-type calcium channel subunit alpha-1F isoform X1 [K04853]
  CACNA1S (121021720): voltage-dependent L-type calcium channel subunit alpha-1S isoform X1 [K04857]
  ITPR1 (121041326): inositol 1,4,5-trisphosphate receptor type 1 isoform X1 [K04958]
  ITPR2 (121038795): inositol 1,4,5-trisphosphate receptor type 2 isoform X1 [K04959]
  ITPR3 (121029298): inositol 1,4,5-trisphosphate receptor type 3 isoform X1 [K04960]
  GHR (121044224): growth hormone receptor isoform X1 [K05080]
  SST (121034136): somatostatin [K05237]
  GHRL (121041265): appetite-regulating hormone isoform X1 [K05254]
  GHRH (121012226): growth hormone-releasing hormone [K05260]
  121015217: growth hormone [K05438]
  IGF1 (121040524): insulin-like growth factor I isoform X1 [K05459]
  PTK2 (121043038): focal adhesion kinase 1 isoform X1 [K05725; EC 2.7.10.2]
  BCAR1 (121009797): breast cancer anti-estrogen resistance protein 1 isoform X1 [K05726]
  PLCB1 (121012476): 1-phosphatidylinositol 4,5-bisphosphate phosphodiesterase beta-1 isoform X1 [K05858; EC 3.1.4.11]
  PLCB4 (121012479): 1-phosphatidylinositol 4,5-bisphosphate phosphodiesterase beta-4 isoform X1 [K05858; EC 3.1.4.11]
  PLCB3 (121023937): 1-phosphatidylinositol 4,5-bisphosphate phosphodiesterase beta-3 isoform X1 [K05858; EC 3.1.4.11]
  PLCB2 (121041495): 1-phosphatidylinositol 4,5-bisphosphate phosphodiesterase beta-2 isoform X1 [K05858; EC 3.1.4.11]
  PLCG2 (121009974): 1-phosphatidylinositol 4,5-bisphosphate phosphodiesterase gamma-2 [K05859; EC 3.1.4.11]
  CREB1 (121030974): cyclic AMP-responsive element-binding protein 1 isoform X1 [K05870]
  SHC1 (121015654): SHC-transforming protein 1 isoform X1 [K06279]
  IRS2 (121024217): insulin receptor substrate 2 [K07187]
  MTOR (121021042): serine/threonine-protein kinase mTOR isoform X1 [K07203; EC 2.7.11.1]
  KRAS (121038809): GTPase KRas isoform X1 [K07827]
  NRAS (121027738): GTPase NRas [K07828]
  ADCY1 (121016977): adenylate cyclase type 1 [K08041; EC 4.6.1.1]
  ADCY2 (121042416): adenylate cyclase type 2 isoform X1 [K08042; EC 4.6.1.1]
  ADCY3 (121044199): adenylate cyclase type 3 isoform X1 [K08043; EC 4.6.1.1]
  ADCY4 (121031569): adenylate cyclase type 4 isoform X1 [K08044; EC 4.6.1.1]
  ADCY5 (121036524): adenylate cyclase type 5 [K08045; EC 4.6.1.1]
  ADCY6 (121038647): adenylate cyclase type 6 isoform X1 [K08046; EC 4.6.1.1]
  ADCY7 (121045271): adenylate cyclase type 7 isoform X1 [K08047; EC 4.6.1.1]
  ADCY8 (121042990): adenylate cyclase type 8 isoform X1 [K08048; EC 4.6.1.1]
  ADCY9 (121019600): adenylate cyclase type 9 [K08049; EC 4.6.1.1]
  JUNB (121014041): transcription factor jun-B [K09028]
  CREB5 (121028557): cyclic AMP-responsive element-binding protein 5 isoform X1 [K09047]
  CREB3L4 (121015682): cyclic AMP-responsive element-binding protein 3-like protein 4 isoform X1 [K09048]
  CREB3L3 (121021362): cyclic AMP-responsive element-binding protein 3-like protein 3 isoform X1 [K09048]
  CREB3L2 (121028276): cyclic AMP-responsive element-binding protein 3-like protein 2 isoform X1 [K09048]
  CREB3 (121034643): cyclic AMP-responsive element-binding protein 3 [K09048]
  CREB3L1 (121043476): cyclic AMP-responsive element-binding protein 3-like protein 1 [K09048]
  ATF6B (121022388): cyclic AMP-dependent transcription factor ATF-6 beta isoform X1 [K09049]
  POU1F1 (121036104): POU domain transcription factor, class 1 [K09363]
  IGFBP3 (121016980): insulin-like growth factor-binding protein 3 [K10138]
  STAT1 (121030838): signal transducer and activator of transcription 1-alpha/beta [K11220]
  121045023: signal transducer and activator of transcription 5A [K11223]
  STAT5B (121045021): LOW QUALITY PROTEIN: signal transducer and activator of transcription 5B [K11224]
  ADCY10 (121015072): adenylate cyclase type 10 isoform X1 [K11265; EC 4.6.1.1]
  121029418: adenylate cyclase 10 [K11265; EC 4.6.1.1]
  IRS1 (121014485): insulin receptor substrate 1 [K16172]
  IGFALS (121019705): insulin-like growth factor-binding protein complex acid labile subunit isoform X1 [K17256]
  121017634: insulin receptor substrate 3 [K17445]
  IRS4 (121025718): LOW QUALITY PROTEIN: insulin receptor substrate 4 [K17446]
  SHC2 (121021890): SHC-transforming protein 2 [K17447]
  SHC3 (121013551): SHC-transforming protein 3 [K17448]
  SHC4 (121041673): SHC-transforming protein 4 [K17449]
  PRKCB (121019369): protein kinase C beta type isoform X1 [K19662; EC 2.7.11.13]
  PRKCG (121018827): protein kinase C gamma type isoform X1 [K19663; EC 2.7.11.13]
  MRAP2 (121029738): melanocortin-2 receptor accessory protein 2 [K25968]
